# Glyma.11G014200 targets (part 1 of 2)

Organism: Glycine max
Source: PlantRegMap
Method: promoter motif matches that lie in conserved elements or pass the FunTFBS conservation filter

Targets with a functional binding site (FunTFBS) (1102):
Glyma.01G001300, Glyma.01G006900, Glyma.01G009100, Glyma.01G009400, Glyma.01G009800, Glyma.01G011400, Glyma.01G018100, Glyma.01G018400, Glyma.01G018500, Glyma.01G018600, Glyma.01G035700, Glyma.01G038000, Glyma.01G045200, Glyma.01G055500, Glyma.01G059900, Glyma.01G062700, Glyma.01G068500, Glyma.01G070000, Glyma.01G074800, Glyma.01G075200, Glyma.01G079200, Glyma.01G082200, Glyma.01G083200, Glyma.01G088100, Glyma.01G088500,
Glyma.01G089500, Glyma.01G090100, Glyma.01G093500, Glyma.01G094000, Glyma.01G096600, Glyma.01G097300, Glyma.01G106000, Glyma.01G113500, Glyma.01G120500, Glyma.01G125000, Glyma.01G138300, Glyma.01G139800, Glyma.01G140400, Glyma.01G140500, Glyma.01G144200, Glyma.01G150100, Glyma.01G152700, Glyma.01G154300, Glyma.01G154500, Glyma.01G158300, Glyma.01G165300, Glyma.01G189600, Glyma.01G192900, Glyma.01G197100, Glyma.01G198600,
Glyma.01G200300, Glyma.01G212300, Glyma.01G226900, Glyma.01G240900, Glyma.01G243100, Glyma.01G245000, Glyma.02G000500, Glyma.02G007200, Glyma.02G007700, Glyma.02G011200, Glyma.02G011300, Glyma.02G011600, Glyma.02G013800, Glyma.02G014400, Glyma.02G027500, Glyma.02G030100, Glyma.02G032800, Glyma.02G045000, Glyma.02G050000, Glyma.02G051800, Glyma.02G060100, Glyma.02G060800, Glyma.02G062300, Glyma.02G067000, Glyma.02G075600,
Glyma.02G083700, Glyma.02G085700, Glyma.02G102300, Glyma.02G103400, Glyma.02G104600, Glyma.02G115700, Glyma.02G123400, Glyma.02G125600, Glyma.02G131100, Glyma.02G133400, Glyma.02G138900, Glyma.02G141300, Glyma.02G152000, Glyma.02G156700, Glyma.02G159600, Glyma.02G160700, Glyma.02G165400, Glyma.02G166600, Glyma.02G167900, Glyma.02G168300, Glyma.02G172000, Glyma.02G172700, Glyma.02G174600, Glyma.02G190200, Glyma.02G190600,
Glyma.02G197100, Glyma.02G205700, Glyma.02G212800, Glyma.02G215500, Glyma.02G223400, Glyma.02G233600, Glyma.02G257900, Glyma.02G263400, Glyma.02G273600, Glyma.02G279400, Glyma.02G290400, Glyma.02G297800, Glyma.02G298200, Glyma.02G300200, Glyma.02G300700, Glyma.02G303100, Glyma.02G304000, Glyma.02G304600, Glyma.02G310500, Glyma.02G310700, Glyma.02G312200, Glyma.03G004700, Glyma.03G013200, Glyma.03G014100, Glyma.03G020700,
Glyma.03G028900, Glyma.03G034500, Glyma.03G034600, Glyma.03G036900, Glyma.03G043800, Glyma.03G043900, Glyma.03G048400, Glyma.03G055200, Glyma.03G059300, Glyma.03G060700, Glyma.03G065500, Glyma.03G068300, Glyma.03G070800, Glyma.03G071600, Glyma.03G073700, Glyma.03G074800, Glyma.03G080400, Glyma.03G081400, Glyma.03G083000, Glyma.03G087300, Glyma.03G103800, Glyma.03G108200, Glyma.03G111600, Glyma.03G111800, Glyma.03G112400,
Glyma.03G115200, Glyma.03G124300, Glyma.03G140400, Glyma.03G145700, Glyma.03G146900, Glyma.03G169400, Glyma.03G174400, Glyma.03G186700, Glyma.03G190400, Glyma.03G196600, Glyma.03G200500, Glyma.03G222900, Glyma.03G227100, Glyma.03G233300, Glyma.03G238900, Glyma.03G239900, Glyma.03G240100, Glyma.03G242800, Glyma.03G261100, Glyma.04G015400, Glyma.04G022700, Glyma.04G026700, Glyma.04G028700, Glyma.04G034800, Glyma.04G046100,
Glyma.04G050700, Glyma.04G051700, Glyma.04G054800, Glyma.04G062800, Glyma.04G064600, Glyma.04G065500, Glyma.04G067600, Glyma.04G079100, Glyma.04G080100, Glyma.04G085500, Glyma.04G090200, Glyma.04G095400, Glyma.04G104600, Glyma.04G108300, Glyma.04G108400, Glyma.04G109500, Glyma.04G114900, Glyma.04G120900, Glyma.04G121900, Glyma.04G122700, Glyma.04G125000, Glyma.04G134300, Glyma.04G135600, Glyma.04G137400, Glyma.04G138000,
Glyma.04G138500, Glyma.04G140300, Glyma.04G142900, Glyma.04G143000, Glyma.04G156100, Glyma.04G159800, Glyma.04G166000, Glyma.04G167200, Glyma.04G170000, Glyma.04G175400, Glyma.04G183700, Glyma.04G184400, Glyma.04G196900, Glyma.04G198700, Glyma.04G198800, Glyma.04G202000, Glyma.04G206600, Glyma.04G210000, Glyma.04G210700, Glyma.04G213000, Glyma.04G217200, Glyma.04G231300, Glyma.04G241100, Glyma.04G244600, Glyma.05G000400,
Glyma.05G007400, Glyma.05G031700, Glyma.05G031800, Glyma.05G035900, Glyma.05G036400, Glyma.05G056000, Glyma.05G058800, Glyma.05G067200, Glyma.05G069500, Glyma.05G069800, Glyma.05G072600, Glyma.05G077800, Glyma.05G081000, Glyma.05G086100, Glyma.05G100300, Glyma.05G102000, Glyma.05G103600, Glyma.05G107900, Glyma.05G109700, Glyma.05G115300, Glyma.05G122400, Glyma.05G122500, Glyma.05G129900, Glyma.05G134900, Glyma.05G141700,
Glyma.05G142900, Glyma.05G143700, Glyma.05G157500, Glyma.05G160000, Glyma.05G166100, Glyma.05G167000, Glyma.05G174100, Glyma.05G176200, Glyma.05G187400, Glyma.05G190100, Glyma.05G194200, Glyma.05G196700, Glyma.05G198600, Glyma.05G210500, Glyma.05G213200, Glyma.05G225500, Glyma.05G238200, Glyma.05G238400, Glyma.06G002800, Glyma.06G012300, Glyma.06G026900, Glyma.06G027700, Glyma.06G028500, Glyma.06G037600, Glyma.06G043800,
Glyma.06G046500, Glyma.06G054900, Glyma.06G055800, Glyma.06G057800, Glyma.06G065100, Glyma.06G067100, Glyma.06G074300, Glyma.06G086100, Glyma.06G087100, Glyma.06G100400, Glyma.06G100900, Glyma.06G104900, Glyma.06G105700, Glyma.06G105900, Glyma.06G107100, Glyma.06G108900, Glyma.06G118400, Glyma.06G122900, Glyma.06G127800, Glyma.06G127900, Glyma.06G131200, Glyma.06G135700, Glyma.06G136200, Glyma.06G150600, Glyma.06G150700,
Glyma.06G158700, Glyma.06G163600, Glyma.06G168700, Glyma.06G182200, Glyma.06G189500, Glyma.06G189700, Glyma.06G192900, Glyma.06G197300, Glyma.06G198200, Glyma.06G204600, Glyma.06G204700, Glyma.06G230700, Glyma.06G241700, Glyma.06G246000, Glyma.06G248100, Glyma.06G252400, Glyma.06G254200, Glyma.06G262500, Glyma.06G269600, Glyma.06G287900, Glyma.06G301700, Glyma.06G302400, Glyma.06G304400, Glyma.06G305900, Glyma.06G309300,
Glyma.06G309800, Glyma.06G311100, Glyma.06G318000, Glyma.07G005300, Glyma.07G018000, Glyma.07G019600, Glyma.07G029300, Glyma.07G042200, Glyma.07G058200, Glyma.07G058400, Glyma.07G069900, Glyma.07G070700, Glyma.07G071300, Glyma.07G071700, Glyma.07G082600, Glyma.07G087700, Glyma.07G090100, Glyma.07G091000, Glyma.07G095400, Glyma.07G105500, Glyma.07G105900, Glyma.07G106000, Glyma.07G107800, Glyma.07G108700, Glyma.07G114500,
Glyma.07G115100, Glyma.07G115200, Glyma.07G123700, Glyma.07G123900, Glyma.07G124200, Glyma.07G132200, Glyma.07G135700, Glyma.07G138700, Glyma.07G140900, Glyma.07G144900, Glyma.07G145500, Glyma.07G147700, Glyma.07G150100, Glyma.07G153600, Glyma.07G163900, Glyma.07G165900, Glyma.07G169200, Glyma.07G170400, Glyma.07G174900, Glyma.07G176100, Glyma.07G177200, Glyma.07G191900, Glyma.07G208400, Glyma.07G211600, Glyma.07G213600,
Glyma.07G217400, Glyma.07G217500, Glyma.07G217800, Glyma.07G219100, Glyma.07G221100, Glyma.07G221200, Glyma.07G224000, Glyma.07G227300, Glyma.07G228700, Glyma.07G229300, Glyma.07G230800, Glyma.07G231700, Glyma.07G231800, Glyma.07G264000, Glyma.07G264400, Glyma.07G271300, Glyma.07G271600, Glyma.07G272900, Glyma.08G001600, Glyma.08G004600, Glyma.08G013200, Glyma.08G017200, Glyma.08G018400, Glyma.08G019700, Glyma.08G034300,
Glyma.08G040600, Glyma.08G042700, Glyma.08G043700, Glyma.08G045600, Glyma.08G049500, Glyma.08G057200, Glyma.08G064700, Glyma.08G077000, Glyma.08G077500, Glyma.08G079600, Glyma.08G081000, Glyma.08G084300, Glyma.08G084600, Glyma.08G090500, Glyma.08G112000, Glyma.08G127700, Glyma.08G136900, Glyma.08G145600, Glyma.08G150300, Glyma.08G156400, Glyma.08G164800, Glyma.08G165600, Glyma.08G166500, Glyma.08G171200, Glyma.08G175300,
Glyma.08G184200, Glyma.08G190300, Glyma.08G199100, Glyma.08G199200, Glyma.08G202100, Glyma.08G202700, Glyma.08G215800, Glyma.08G216100, Glyma.08G224700, Glyma.08G233800, Glyma.08G238800, Glyma.08G238900, Glyma.08G240200, Glyma.08G244400, Glyma.08G251400, Glyma.08G257100, Glyma.08G258400, Glyma.08G258600, Glyma.08G260300, Glyma.08G260500, Glyma.08G263000, Glyma.08G267400, Glyma.08G276500, Glyma.08G286600, Glyma.08G287300,
Glyma.08G291400, Glyma.08G294500, Glyma.08G300900, Glyma.08G302400, Glyma.08G305500, Glyma.08G308600, Glyma.08G317300, Glyma.08G317600, Glyma.08G321800, Glyma.08G322100, Glyma.08G341600, Glyma.08G347600, Glyma.08G362300, Glyma.09G003000, Glyma.09G003900, Glyma.09G004600, Glyma.09G006300, Glyma.09G009200, Glyma.09G014200, Glyma.09G016700, Glyma.09G035300, Glyma.09G039300, Glyma.09G041500, Glyma.09G044800, Glyma.09G048000,
Glyma.09G051800, Glyma.09G052100, Glyma.09G067600, Glyma.09G075000, Glyma.09G080500, Glyma.09G081600, Glyma.09G083900, Glyma.09G084000, Glyma.09G087000, Glyma.09G095400, Glyma.09G109500, Glyma.09G114200, Glyma.09G115000, Glyma.09G119800, Glyma.09G131400, Glyma.09G134000, Glyma.09G137500, Glyma.09G142100, Glyma.09G142300, Glyma.09G143300, Glyma.09G143400, Glyma.09G144900, Glyma.09G149500, Glyma.09G158200, Glyma.09G166700,
Glyma.09G167300, Glyma.09G169600, Glyma.09G176300, Glyma.09G177500, Glyma.09G179600, Glyma.09G194600, Glyma.09G195800, Glyma.09G217900, Glyma.09G222300, Glyma.09G231400, Glyma.09G231700, Glyma.09G234400, Glyma.09G253400, Glyma.09G279500, Glyma.09G284300, Glyma.09G284500, Glyma.10G002100, Glyma.10G011800, Glyma.10G014200, Glyma.10G015400, Glyma.10G015600, Glyma.10G020400, Glyma.10G027000, Glyma.10G038800, Glyma.10G054300,
Glyma.10G064000, Glyma.10G068600, Glyma.10G078900, Glyma.10G080600, Glyma.10G081000, Glyma.10G092900, Glyma.10G093900, Glyma.10G107600, Glyma.10G111300, Glyma.10G113200, Glyma.10G119200, Glyma.10G123200, Glyma.10G124500, Glyma.10G126400, Glyma.10G133400, Glyma.10G136800, Glyma.10G141600, Glyma.10G145600, Glyma.10G163100, Glyma.10G165900, Glyma.10G170900, Glyma.10G177600, Glyma.10G178900, Glyma.10G188000, Glyma.10G190400,
Glyma.10G201900, Glyma.10G211600, Glyma.10G213600, Glyma.10G213800, Glyma.10G224200, Glyma.10G227800, Glyma.10G229800, Glyma.10G240200, Glyma.10G271100, Glyma.10G278700, Glyma.10G282600, Glyma.10G286100, Glyma.10G288500, Glyma.11G004400, Glyma.11G005500, Glyma.11G010000, Glyma.11G010100, Glyma.11G012500, Glyma.11G012600, Glyma.11G015900, Glyma.11G044500, Glyma.11G044600, Glyma.11G045600, Glyma.11G047900, Glyma.11G048800,
Glyma.11G059500, Glyma.11G075700, Glyma.11G084000, Glyma.11G084800, Glyma.11G086400, Glyma.11G100000, Glyma.11G103300, Glyma.11G105100, Glyma.11G121100, Glyma.11G122400, Glyma.11G128300, Glyma.11G133000, Glyma.11G142400, Glyma.11G144700, Glyma.11G158400, Glyma.11G158800, Glyma.11G164500, Glyma.11G171000, Glyma.11G171200, Glyma.11G172800, Glyma.11G174000, Glyma.11G182200, Glyma.11G184400, Glyma.11G184600, Glyma.11G199100,
Glyma.11G199800, Glyma.11G200000, Glyma.11G209200, Glyma.11G214800, Glyma.11G224800, Glyma.11G229200, Glyma.11G229700, Glyma.11G230200, Glyma.11G232000, Glyma.11G244500, Glyma.11G255100, Glyma.11G255700, Glyma.11G256900, Glyma.12G000200, Glyma.12G002300, Glyma.12G004900, Glyma.12G006600, Glyma.12G015600, Glyma.12G018800, Glyma.12G024900, Glyma.12G026800, Glyma.12G027800, Glyma.12G027900, Glyma.12G033100, Glyma.12G038300,
Glyma.12G047300, Glyma.12G054900, Glyma.12G072800, Glyma.12G072900, Glyma.12G075200, Glyma.12G076900, Glyma.12G085400, Glyma.12G092000, Glyma.12G093600, Glyma.12G098700, Glyma.12G105200, Glyma.12G112700, Glyma.12G114500, Glyma.12G116000, Glyma.12G117500, Glyma.12G127800, Glyma.12G130900, Glyma.12G137300, Glyma.12G139600, Glyma.12G141800, Glyma.12G144700, Glyma.12G144900, Glyma.12G156500, Glyma.12G156700, Glyma.12G158900,
Glyma.12G160200, Glyma.12G163400, Glyma.12G165500, Glyma.12G167900, Glyma.12G182900, Glyma.12G196800, Glyma.12G207000, Glyma.12G214400, Glyma.12G219200, Glyma.12G219300, Glyma.12G221300, Glyma.12G231200, Glyma.12G238600, Glyma.12G239300, Glyma.13G002400, Glyma.13G006300, Glyma.13G011500, Glyma.13G012200, Glyma.13G013500, Glyma.13G027300, Glyma.13G052100, Glyma.13G052200, Glyma.13G064600, Glyma.13G066400, Glyma.13G067500,
Glyma.13G068400, Glyma.13G081500, Glyma.13G092200, Glyma.13G103700, Glyma.13G103800, Glyma.13G107900, Glyma.13G113300, Glyma.13G113400, Glyma.13G125200, Glyma.13G148300, Glyma.13G148600, Glyma.13G152500, Glyma.13G158900, Glyma.13G160300, Glyma.13G160900, Glyma.13G163500, Glyma.13G169800, Glyma.13G175900, Glyma.13G180100, Glyma.13G201300, Glyma.13G204300, Glyma.13G206100, Glyma.13G209500, Glyma.13G209900, Glyma.13G210000,
Glyma.13G210100, Glyma.13G214700, Glyma.13G223700, Glyma.13G226100, Glyma.13G232900, Glyma.13G236800, Glyma.13G239300, Glyma.13G239600, Glyma.13G241500, Glyma.13G242600, Glyma.13G252200, Glyma.13G254000, Glyma.13G254400, Glyma.13G255900, Glyma.13G256200, Glyma.13G256700, Glyma.13G258600, Glyma.13G267200, Glyma.13G277300, Glyma.13G284500, Glyma.13G285000, Glyma.13G293300, Glyma.13G302800, Glyma.13G304100, Glyma.13G312000,
Glyma.13G316800, Glyma.13G318800, Glyma.13G331700, Glyma.13G331800, Glyma.13G332100, Glyma.13G334200, Glyma.13G340300, Glyma.13G344000, Glyma.13G353200, Glyma.13G354500, Glyma.13G364500, Glyma.13G365500, Glyma.14G013400, Glyma.14G025000, Glyma.14G026500, Glyma.14G032100, Glyma.14G034200, Glyma.14G062900, Glyma.14G068300, Glyma.14G076100, Glyma.14G078300, Glyma.14G080600, Glyma.14G081100, Glyma.14G090600, Glyma.14G092800,
Glyma.14G104500, Glyma.14G107200, Glyma.14G108200, Glyma.14G115100, Glyma.14G118500, Glyma.14G121800, Glyma.14G124500, Glyma.14G129800, Glyma.14G131900, Glyma.14G135600, Glyma.14G136300, Glyma.14G138500, Glyma.14G138900, Glyma.14G143600, Glyma.14G150500, Glyma.14G151700, Glyma.14G156200, Glyma.14G167300, Glyma.14G169900, Glyma.14G175900, Glyma.14G176900, Glyma.14G211800, Glyma.15G000300, Glyma.15G001200, Glyma.15G002100,
Glyma.15G012000, Glyma.15G020100, Glyma.15G024800, Glyma.15G036500, Glyma.15G048100, Glyma.15G051000, Glyma.15G057700, Glyma.15G057800, Glyma.15G058600, Glyma.15G059300, Glyma.15G060300, Glyma.15G079700, Glyma.15G080300, Glyma.15G091500, Glyma.15G091900, Glyma.15G093100, Glyma.15G095800, Glyma.15G098800, Glyma.15G108600, Glyma.15G110700, Glyma.15G130400, Glyma.15G154500, Glyma.15G163800, Glyma.15G164000, Glyma.15G166600,
Glyma.15G170300, Glyma.15G173800, Glyma.15G193900, Glyma.15G194800, Glyma.15G205800, Glyma.15G208000, Glyma.15G209900, Glyma.15G211000, Glyma.15G215300, Glyma.15G225100, Glyma.15G227200, Glyma.15G228700, Glyma.15G229300, Glyma.15G241800, Glyma.15G243300, Glyma.15G254600, Glyma.15G256800, Glyma.15G258000, Glyma.15G265100, Glyma.15G269000, Glyma.15G276800, Glyma.16G003400, Glyma.16G006200, Glyma.16G017700, Glyma.16G018400,
Glyma.16G025200, Glyma.16G030400, Glyma.16G035100, Glyma.16G036200, Glyma.16G041300, Glyma.16G041400, Glyma.16G042700, Glyma.16G055700, Glyma.16G057800, Glyma.16G058400, Glyma.16G061100, Glyma.16G067100, Glyma.16G067600, Glyma.16G068400, Glyma.16G072200, Glyma.16G082500, Glyma.16G083000, Glyma.16G083400, Glyma.16G086600, Glyma.16G090500, Glyma.16G093800, Glyma.16G094700, Glyma.16G097400, Glyma.16G099000, Glyma.16G101200,
Glyma.16G104000, Glyma.16G106600, Glyma.16G112300, Glyma.16G114300, Glyma.16G121200, Glyma.16G125800, Glyma.16G126300, Glyma.16G133900, Glyma.16G139600, Glyma.16G140600, Glyma.16G143300, Glyma.16G144300, Glyma.16G144600, Glyma.16G159100, Glyma.16G180000, Glyma.16G186900, Glyma.16G195900, Glyma.16G201500, Glyma.16G205700, Glyma.16G205800, Glyma.16G208200, Glyma.16G213000, Glyma.16G219200, Glyma.16G221500, Glyma.17G006000,
Glyma.17G012200, Glyma.17G015400, Glyma.17G016900, Glyma.17G035500, Glyma.17G037200, Glyma.17G046500, Glyma.17G049000, Glyma.17G056000, Glyma.17G059300, Glyma.17G065100, Glyma.17G067600, Glyma.17G070100, Glyma.17G070400, Glyma.17G075800, Glyma.17G077300, Glyma.17G077600, Glyma.17G079300, Glyma.17G080300, Glyma.17G083100, Glyma.17G083200, Glyma.17G086200, Glyma.17G087300, Glyma.17G091300, Glyma.17G092600, Glyma.17G096900,
Glyma.17G107400, Glyma.17G120800, Glyma.17G122700, Glyma.17G129500, Glyma.17G129600, Glyma.17G135800, Glyma.17G138200, Glyma.17G141100, Glyma.17G141500, Glyma.17G142400, Glyma.17G142900, Glyma.17G143700, Glyma.17G146300, Glyma.17G146800, Glyma.17G151300, Glyma.17G156600, Glyma.17G159400, Glyma.17G164800, Glyma.17G167500, Glyma.17G168100, Glyma.17G168400, Glyma.17G168800, Glyma.17G169000, Glyma.17G182600, Glyma.17G183800,
Glyma.17G186200, Glyma.17G186700, Glyma.17G187800, Glyma.17G187900, Glyma.17G190500, Glyma.17G191200, Glyma.17G198900, Glyma.17G199700, Glyma.17G223700, Glyma.17G224700, Glyma.17G244100, Glyma.17G244800, Glyma.17G254300, Glyma.17G255700, Glyma.17G257000, Glyma.17G261500, Glyma.18G015500, Glyma.18G031900, Glyma.18G034400, Glyma.18G035000, Glyma.18G038500, Glyma.18G042700, Glyma.18G057100, Glyma.18G062600, Glyma.18G070400,
Glyma.18G075500, Glyma.18G076200, Glyma.18G077400, Glyma.18G086800, Glyma.18G096800, Glyma.18G098200, Glyma.18G102500, Glyma.18G103200, Glyma.18G107200, Glyma.18G108100, Glyma.18G108500, Glyma.18G108700, Glyma.18G111600, Glyma.18G125400, Glyma.18G133000, Glyma.18G136700, Glyma.18G137900, Glyma.18G144300, Glyma.18G146600, Glyma.18G150300, Glyma.18G156000, Glyma.18G157300, Glyma.18G165100, Glyma.18G175300, Glyma.18G176000,
Glyma.18G176400, Glyma.18G180200, Glyma.18G181000, Glyma.18G185600, Glyma.18G186900, Glyma.18G187000, Glyma.18G194500, Glyma.18G198100, Glyma.18G198200, Glyma.18G202100, Glyma.18G215700, Glyma.18G216400, Glyma.18G217300, Glyma.18G230300, Glyma.18G233200, Glyma.18G235800, Glyma.18G240200, Glyma.18G246600, Glyma.18G253800, Glyma.18G257400, Glyma.18G258800, Glyma.18G263000, Glyma.18G288000, Glyma.18G298200, Glyma.19G004200,
Glyma.19G007900, Glyma.19G018000, Glyma.19G024600, Glyma.19G027900, Glyma.19G035000, Glyma.19G036900, Glyma.19G040400, Glyma.19G040800, Glyma.19G041200, Glyma.19G045600, Glyma.19G048200, Glyma.19G048300, Glyma.19G048500, Glyma.19G048700, Glyma.19G053000, Glyma.19G054900, Glyma.19G056800, Glyma.19G056900, Glyma.19G057600, Glyma.19G059600, Glyma.19G062900, Glyma.19G071500, Glyma.19G073600, Glyma.19G075800, Glyma.19G080000,
Glyma.19G090900, Glyma.19G091900, Glyma.19G094200, Glyma.19G095100, Glyma.19G096100, Glyma.19G097000, Glyma.19G101800, Glyma.19G103700, Glyma.19G103900, Glyma.19G104200, Glyma.19G107700, Glyma.19G108300, Glyma.19G109400, Glyma.19G110900, Glyma.19G112300, Glyma.19G127400, Glyma.19G130900, Glyma.19G143500, Glyma.19G159300, Glyma.19G161800, Glyma.19G185600, Glyma.19G198100, Glyma.19G204200, Glyma.19G205500, Glyma.19G220000,
Glyma.19G237200, Glyma.19G240300, Glyma.20G006800, Glyma.20G013500, Glyma.20G014100, Glyma.20G021600, Glyma.20G032700, Glyma.20G035100, Glyma.20G041000, Glyma.20G042800, Glyma.20G047100, Glyma.20G049900, Glyma.20G051800, Glyma.20G055600, Glyma.20G055900, Glyma.20G064800, Glyma.20G066400, Glyma.20G069700, Glyma.20G074700, Glyma.20G079200, Glyma.20G079400, Glyma.20G087500, Glyma.20G088200, Glyma.20G089000, Glyma.20G089700,
Glyma.20G097300, Glyma.20G101400, Glyma.20G103100, Glyma.20G104400, Glyma.20G124400, Glyma.20G125600, Glyma.20G125800, Glyma.20G129100, Glyma.20G130700, Glyma.20G139000, Glyma.20G140400, Glyma.20G162000, Glyma.20G162200, Glyma.20G162400, Glyma.20G166200, Glyma.20G182800, Glyma.20G186800, Glyma.20G189000, Glyma.20G200300, Glyma.20G206600, Glyma.20G211200, Glyma.20G212600, Glyma.20G223300, Glyma.20G230100, Glyma.U002200,
Glyma.U017800, Glyma.U023300

Targets with a motif in a conserved element (1933):
Glyma.01G004400 Glyma.01G007100 Glyma.01G009600 Glyma.01G014200 Glyma.01G021600 Glyma.01G022000 Glyma.01G023400 Glyma.01G026800 Glyma.01G031200 Glyma.01G035000 Glyma.01G035500 Glyma.01G037300 Glyma.01G038800 Glyma.01G041600 Glyma.01G042900 Glyma.01G043900 Glyma.01G045100 Glyma.01G047300 Glyma.01G054200 Glyma.01G056900 Glyma.01G059300 Glyma.01G061300 Glyma.01G069200 Glyma.01G071300 Glyma.01G072500
Glyma.01G075600 Glyma.01G078100 Glyma.01G079700 Glyma.01G082400 Glyma.01G083000 Glyma.01G084100 Glyma.01G092700 Glyma.01G093400 Glyma.01G095300 Glyma.01G113900 Glyma.01G115000 Glyma.01G116100 Glyma.01G120900 Glyma.01G123300 Glyma.01G123900 Glyma.01G127900 Glyma.01G130600 Glyma.01G131900 Glyma.01G146800 Glyma.01G151700 Glyma.01G162600 Glyma.01G167800 Glyma.01G170000 Glyma.01G170100 Glyma.01G184500
Glyma.01G190500 Glyma.01G190900 Glyma.01G191800 Glyma.01G193700 Glyma.01G195400 Glyma.01G208500 Glyma.01G209800 Glyma.01G211900 Glyma.01G213000 Glyma.01G213300 Glyma.01G213500 Glyma.01G213800 Glyma.01G222700 Glyma.01G225600 Glyma.01G227700 Glyma.01G228300 Glyma.01G228400 Glyma.01G232000 Glyma.01G240200 Glyma.01G242600 Glyma.01G243600 Glyma.01G244700 Glyma.02G001600 Glyma.02G003700 Glyma.02G004000
Glyma.02G004300 Glyma.02G005300 Glyma.02G006400 Glyma.02G008200 Glyma.02G008600 Glyma.02G009000 Glyma.02G010600 Glyma.02G013900 Glyma.02G019200 Glyma.02G022100 Glyma.02G025900 Glyma.02G031000 Glyma.02G034600 Glyma.02G035100 Glyma.02G037700 Glyma.02G040500 Glyma.02G047100 Glyma.02G049700 Glyma.02G050800 Glyma.02G053600 Glyma.02G053900 Glyma.02G054200 Glyma.02G054800 Glyma.02G055100 Glyma.02G056200
Glyma.02G056500 Glyma.02G056800 Glyma.02G057600 Glyma.02G058500 Glyma.02G061600 Glyma.02G066100 Glyma.02G069100 Glyma.02G072000 Glyma.02G075200 Glyma.02G079200 Glyma.02G080000 Glyma.02G080400 Glyma.02G082500 Glyma.02G085000 Glyma.02G085300 Glyma.02G089400 Glyma.02G091700 Glyma.02G093200 Glyma.02G094400 Glyma.02G095600 Glyma.02G096600 Glyma.02G097300 Glyma.02G103900 Glyma.02G107300 Glyma.02G109500
Glyma.02G112600 Glyma.02G113400 Glyma.02G114800 Glyma.02G115400 Glyma.02G116100 Glyma.02G116600 Glyma.02G118100 Glyma.02G122100 Glyma.02G123100 Glyma.02G128000 Glyma.02G128500 Glyma.02G129000 Glyma.02G130900 Glyma.02G131800 Glyma.02G132400 Glyma.02G142100 Glyma.02G142700 Glyma.02G144900 Glyma.02G146600 Glyma.02G149500 Glyma.02G154400 Glyma.02G156200 Glyma.02G156900 Glyma.02G157000 Glyma.02G159400
Glyma.02G159700 Glyma.02G164500 Glyma.02G170100 Glyma.02G179000 Glyma.02G182300 Glyma.02G185400 Glyma.02G186400 Glyma.02G186500 Glyma.02G186900 Glyma.02G190100 Glyma.02G195900 Glyma.02G197900 Glyma.02G199400 Glyma.02G200400 Glyma.02G205400 Glyma.02G205800 Glyma.02G206100 Glyma.02G208400 Glyma.02G213800 Glyma.02G214700 Glyma.02G215100 Glyma.02G215300 Glyma.02G216100 Glyma.02G218900 Glyma.02G219300
Glyma.02G224400 Glyma.02G225100 Glyma.02G228800 Glyma.02G241100 Glyma.02G243900 Glyma.02G244600 Glyma.02G246400 Glyma.02G248600 Glyma.02G250200 Glyma.02G254900 Glyma.02G255100 Glyma.02G255600 Glyma.02G263600 Glyma.02G263700 Glyma.02G266300 Glyma.02G267000 Glyma.02G271300 Glyma.02G272900 Glyma.02G287600 Glyma.02G291900 Glyma.02G294400 Glyma.02G296900 Glyma.02G301400 Glyma.02G305000 Glyma.02G305300
Glyma.02G306800 Glyma.02G311400 Glyma.03G001700 Glyma.03G001900 Glyma.03G002400 Glyma.03G003800 Glyma.03G003900 Glyma.03G005500 Glyma.03G005900 Glyma.03G009200 Glyma.03G010400 Glyma.03G019700 Glyma.03G030200 Glyma.03G031900 Glyma.03G033700 Glyma.03G036600 Glyma.03G039900 Glyma.03G041500 Glyma.03G043300 Glyma.03G045200 Glyma.03G046400 Glyma.03G048000 Glyma.03G050100 Glyma.03G051300 Glyma.03G051900
Glyma.03G054700 Glyma.03G055400 Glyma.03G057200 Glyma.03G059700 Glyma.03G063000 Glyma.03G063100 Glyma.03G064200 Glyma.03G065300 Glyma.03G065800 Glyma.03G082000 Glyma.03G089800 Glyma.03G096800 Glyma.03G097000 Glyma.03G103000 Glyma.03G105800 Glyma.03G106200 Glyma.03G109700 Glyma.03G118200 Glyma.03G119000 Glyma.03G120400 Glyma.03G122700 Glyma.03G134500 Glyma.03G135700 Glyma.03G136200 Glyma.03G138600
Glyma.03G140000 Glyma.03G141300 Glyma.03G142500 Glyma.03G142800 Glyma.03G145500 Glyma.03G148300 Glyma.03G156500 Glyma.03G161700 Glyma.03G167000 Glyma.03G175300 Glyma.03G185100 Glyma.03G186500 Glyma.03G188000 Glyma.03G188800 Glyma.03G190600 Glyma.03G190900 Glyma.03G192300 Glyma.03G192900 Glyma.03G194000 Glyma.03G195500 Glyma.03G195800 Glyma.03G195900 Glyma.03G198000 Glyma.03G198200 Glyma.03G198900
Glyma.03G202700 Glyma.03G209400 Glyma.03G211900 Glyma.03G212900 Glyma.03G220500 Glyma.03G220600 Glyma.03G221500 Glyma.03G222100 Glyma.03G226400 Glyma.03G227900 Glyma.03G230900 Glyma.03G231700 Glyma.03G234800 Glyma.03G235000 Glyma.03G236600 Glyma.03G238000 Glyma.03G243500 Glyma.03G245000 Glyma.03G245900 Glyma.03G246100 Glyma.03G249500 Glyma.03G250100 Glyma.03G254400 Glyma.03G258200 Glyma.03G258600
Glyma.03G261800 Glyma.03G262400 Glyma.03G262500 Glyma.04G001600 Glyma.04G001700 Glyma.04G008100 Glyma.04G010500 Glyma.04G016400 Glyma.04G017000 Glyma.04G021000 Glyma.04G022800 Glyma.04G023600 Glyma.04G024800 Glyma.04G025500 Glyma.04G026800 Glyma.04G029300 Glyma.04G031300 Glyma.04G036700 Glyma.04G038500 Glyma.04G041800 Glyma.04G041900 Glyma.04G043400 Glyma.04G043700 Glyma.04G045200 Glyma.04G048100
Glyma.04G050500 Glyma.04G052200 Glyma.04G052900 Glyma.04G053900 Glyma.04G061400 Glyma.04G062200 Glyma.04G066200 Glyma.04G066400 Glyma.04G075500 Glyma.04G076700 Glyma.04G083300 Glyma.04G084700 Glyma.04G085800 Glyma.04G087300 Glyma.04G088100 Glyma.04G088500 Glyma.04G089100 Glyma.04G089200 Glyma.04G089300 Glyma.04G091900 Glyma.04G092000 Glyma.04G092100 Glyma.04G100800 Glyma.04G103700 Glyma.04G104800
Glyma.04G108600 Glyma.04G112400 Glyma.04G114300 Glyma.04G120400 Glyma.04G126000 Glyma.04G131800 Glyma.04G132000 Glyma.04G133300 Glyma.04G138300 Glyma.04G144300 Glyma.04G146400 Glyma.04G157100 Glyma.04G158100 Glyma.04G158400 Glyma.04G165300 Glyma.04G170600 Glyma.04G170900 Glyma.04G171100 Glyma.04G173100 Glyma.04G174500 Glyma.04G178600 Glyma.04G190600 Glyma.04G192300 Glyma.04G194900 Glyma.04G195400
Glyma.04G195500 Glyma.04G203700 Glyma.04G204600 Glyma.04G206200 Glyma.04G206800 Glyma.04G208300 Glyma.04G208500 Glyma.04G210200 Glyma.04G214400 Glyma.04G217400 Glyma.04G217700 Glyma.04G221900 Glyma.04G223400 Glyma.04G227700 Glyma.04G228600 Glyma.04G229100 Glyma.04G236800 Glyma.04G241300 Glyma.04G246000 Glyma.04G252800 Glyma.04G253700 Glyma.04G254400 Glyma.05G001300 Glyma.05G002300 Glyma.05G002400
